One subsystem of Minicystis-rosea (paromita98/RECONSTRUCTION-OF-GENOME-SCALE-METABOLIC-MODEL), a genome-scale metabolic model of Minicystis rosea: 6 reactions and 4 genes.

- Ribose 1-phosphate <-> ribose-5-phosphate in the cytosol. D-Ribose 1,5-phosphomutase (EC 5.4.2.2, 2.7.5.1), encoded by NZ_CP016211_1_10477522_10476173 or NZ_CP016211_1_7344717_7343209.
- NAD + CoA + Butanal <-> H+ + NADH + Butyryl-CoA in the cytosol. butanal:NAD+ oxidoreductase (CoA-acylating) (EC 1.2.1.10), encoded by NZ_CP016211_1_5021312_5022634.
- deoxyribose-1-phosphate <-> deoxyribose-5-phosphate in the cytosol. 2-Deoxy-D-ribose 1-phosphate 1,5-phosphomutase (EC 5.4.2.7, 2.7.5.6), no gene assigned.
- deoxyribose-5-phosphate <-> Acetaldehyde + Glyceraldehyde3-phosphate in the cytosol. 2-deoxy-D-ribose-5-phosphate acetaldehyde-lyase (D-glyceraldehyde-3-phosphate-forming) (EC 4.1.2.4), encoded by NZ_CP016211_1_5018289_5018945.
- NAD + CoA + Acetaldehyde <-> H+ + NADH + Acetyl-CoA in the cytosol. acetaldehyde:NAD+ oxidoreductase (CoA-acetylating) (EC 1.2.1.10), encoded by NZ_CP016211_1_5021312_5022634.
- Ribose 1-phosphate <-> alpha-D-Ribose 5-phosphate in the cytosol. D-Ribose 1,5-phosphomutase (EC 5.4.2.2, 2.7.5.1), encoded by NZ_CP016211_1_10477522_10476173 or NZ_CP016211_1_7344717_7343209.

Genes: NZ_CP016211_1_5021312_5022634, NZ_CP016211_1_10477522_10476173, NZ_CP016211_1_7344717_7343209, NZ_CP016211_1_5018289_5018945

Subsystem: 2'-deoxy-alpha-D-ribose 1-phosphate degradation